A KEGG organism pathway
Organism: Rhodoferax mekongensis (Prokaryotes > Bacteria > Betaproteobacteria > Rhodoferax)
Genes are placed on KEGG's reference pathway by orthology. The organism may not use every step.

## Genes
- recJ (RAN89_16210): (GenBank) single-stranded-DNA-specific exonuclease RecJ [K07462; EC 3.1.-.-]
- ssb (RAN89_04195): (GenBank) single-stranded DNA-binding protein [K03111]
- ssb (RAN89_05980): (GenBank) single-stranded DNA-binding protein [K03111]
- recO (RAN89_08905): (GenBank) DNA repair protein RecO [K03584]
- recR (RAN89_10150): (GenBank) recombination mediator RecR [K06187]
- recA (RAN89_03745): (GenBank) recombinase RecA [K03553]
- polA (RAN89_09240): (GenBank) DNA polymerase I [K02335; EC 2.7.7.7]
- ruvA (RAN89_18155): (GenBank) Holliday junction branch migration protein RuvA [K03550]
- ruvB (RAN89_18140): (GenBank) Holliday junction branch migration DNA helicase RuvB [K03551; EC 5.6.2.4]
- ruvC (RAN89_05610): (GenBank) crossover junction endodeoxyribonuclease RuvC [K01159; EC 3.1.21.10]
- recG (RAN89_00960): (GenBank) ATP-dependent DNA helicase RecG [K03655; EC 5.6.2.4]
- RAN89_09450: AAA family ATPase [K03581; EC 3.1.11.5]
- dnaE (RAN89_14425): (GenBank) DNA polymerase III subunit alpha [K02337; EC 2.7.7.7]
- dnaN (RAN89_03165): (GenBank) DNA polymerase III subunit beta [K02338; EC 2.7.7.7]
- dnaX (RAN89_10140): (GenBank) DNA polymerase III subunit gamma/tau [K02343; EC 2.7.7.7]
- holA (RAN89_04350): (GenBank) DNA polymerase III subunit delta [K02340; EC 2.7.7.7]
- RAN89_12035: DNA polymerase III subunit delta' [K02341; EC 2.7.7.7]
- dnaQ (RAN89_10770): (GenBank) DNA polymerase III subunit epsilon [K02342; EC 2.7.7.7]
- RAN89_11580: 3'-5' exonuclease [K02342; EC 2.7.7.7]
- RAN89_12955: exonuclease domain-containing protein [K02342; EC 2.7.7.7]
- RAN89_11855: DNA polymerase III subunit chi [K02339; EC 2.7.7.7]
- priA (RAN89_00540): (GenBank) primosomal protein N' [K04066; EC 5.6.2.4]
- priB (RAN89_13310): (GenBank) primosomal replication protein N [K02686]

The pathway described above: Homologous recombination - Rhodoferax mekongensis
KEGG pathway rmk03440
Class: Genetic Information Processing > Replication and repair

Homologous recombination (HR) is essential for the accurate repair of DNA double-strand breaks (DSBs), potentially lethal lesions. HR takes place in the late S-G2 phase of the cell cycle and involves the generation of a single-stranded region of DNA, followed by strand invasion, formation of a Holliday junction, DNA synthesis using the intact strand as a template, branch migration and resolution. It is investigated that RecA/Rad51 family proteins play a central role. The breast cancer susceptibility protein Brca2 and the RecQ helicase BLM (Bloom syndrome mutated) are tumor suppressors that maintain genome integrity, at least in part, through HR.
